# Vradi07g12360 targets

Organism: Vigna radiata
Source: PlantRegMap
Method: promoter scan with the factor's binding motif, no further support

Genes with the motif in their promoter (297):
Vradi0007s00630, Vradi0007s01050, Vradi0007s01280, Vradi0007s01580, Vradi0007s01840, Vradi0007s01870, Vradi0043s00140, Vradi0043s00360, Vradi0051s00050, Vradi0073s00240, Vradi0091s00210, Vradi0100s00200, Vradi0108s00080, Vradi0133s00170, Vradi0134s00110, Vradi0153s00280, Vradi0153s00470, Vradi0154s00310, Vradi0158s00120, Vradi0160s00130, Vradi0160s00170, Vradi0167s00080, Vradi0169s00080, Vradi0178s00050, Vradi0183s00050,
Vradi0183s00280, Vradi01g00230, Vradi01g01410, Vradi01g01500, Vradi01g04470, Vradi01g05110, Vradi01g06280, Vradi01g06800, Vradi01g07860, Vradi01g08710, Vradi01g09650, Vradi01g09920, Vradi01g11580, Vradi01g11960, Vradi01g12600, Vradi01g13220, Vradi01g13830, Vradi01g13900, Vradi01g14140, Vradi01g14750, Vradi0201s00030, Vradi0201s00060, Vradi0209s00040, Vradi0209s00130, Vradi0214s00060,
Vradi0227s00040, Vradi0228s00030, Vradi0234s00310, Vradi0269s00060, Vradi0271s00050, Vradi0278s00020, Vradi0278s00030, Vradi0284s00010, Vradi02g01750, Vradi02g03350, Vradi02g03480, Vradi02g04130, Vradi02g05470, Vradi02g06860, Vradi02g06930, Vradi02g07140, Vradi02g08990, Vradi02g09080, Vradi02g09150, Vradi02g10080, Vradi02g11440, Vradi02g11690, Vradi02g11900, Vradi02g12890, Vradi02g13570,
Vradi02g13720, Vradi0304s00090, Vradi0304s00130, Vradi0304s00140, Vradi0320s00050, Vradi0353s00010, Vradi0361s00040, Vradi0379s00030, Vradi03g00170, Vradi03g00180, Vradi03g01870, Vradi03g02130, Vradi03g03690, Vradi03g04840, Vradi03g07190, Vradi03g07450, Vradi03g08330, Vradi03g08810, Vradi03g08840, Vradi03g08990, Vradi0407s00030, Vradi0443s00010, Vradi0445s00010, Vradi04g00590, Vradi04g00700,
Vradi04g01840, Vradi04g02810, Vradi04g03050, Vradi04g03390, Vradi04g05450, Vradi04g06030, Vradi04g06370, Vradi04g07390, Vradi05g01370, Vradi05g01380, Vradi05g01410, Vradi05g01590, Vradi05g02110, Vradi05g04570, Vradi05g06020, Vradi05g06070, Vradi05g06090, Vradi05g06910, Vradi05g07220, Vradi05g08430, Vradi05g08750, Vradi05g08990, Vradi05g09250, Vradi05g09460, Vradi05g09690,
Vradi05g10370, Vradi05g10380, Vradi05g11390, Vradi05g12370, Vradi05g12970, Vradi05g12980, Vradi05g14830, Vradi05g15950, Vradi05g17600, Vradi05g17750, Vradi05g17780, Vradi05g18510, Vradi05g19840, Vradi05g20510, Vradi05g21920, Vradi05g22380, Vradi06g00260, Vradi06g01000, Vradi06g01980, Vradi06g02800, Vradi06g03420, Vradi06g05510, Vradi06g06080, Vradi06g06490, Vradi06g07350,
Vradi06g07600, Vradi06g08670, Vradi06g08820, Vradi06g09260, Vradi06g10100, Vradi06g10150, Vradi06g10290, Vradi06g10450, Vradi06g10720, Vradi06g10890, Vradi06g11350, Vradi06g11780, Vradi06g12010, Vradi06g12050, Vradi06g12220, Vradi06g13870, Vradi06g14410, Vradi06g15410, Vradi06g15550, Vradi0729s00010, Vradi07g00410, Vradi07g01250, Vradi07g02770, Vradi07g02820, Vradi07g03940,
Vradi07g04690, Vradi07g05150, Vradi07g05770, Vradi07g06090, Vradi07g06400, Vradi07g07110, Vradi07g09770, Vradi07g10050, Vradi07g10120, Vradi07g12120, Vradi07g12400, Vradi07g13070, Vradi07g13510, Vradi07g14390, Vradi07g14730, Vradi07g15480, Vradi07g16830, Vradi07g16870, Vradi07g17100, Vradi07g17710, Vradi07g17910, Vradi07g18110, Vradi07g18230, Vradi07g18430, Vradi07g20220,
Vradi07g20240, Vradi07g20370, Vradi07g20550, Vradi07g20640, Vradi07g23100, Vradi07g23560, Vradi07g23800, Vradi07g23920, Vradi07g24370, Vradi07g24920, Vradi07g26360, Vradi07g27200, Vradi07g27530, Vradi07g28380, Vradi07g29760, Vradi07g29900, Vradi07g31230, Vradi08g01400, Vradi08g02070, Vradi08g02220, Vradi08g03250, Vradi08g03620, Vradi08g05360, Vradi08g05670, Vradi08g05740,
Vradi08g08210, Vradi08g08350, Vradi08g08460, Vradi08g08500, Vradi08g09060, Vradi08g09820, Vradi08g11440, Vradi08g11560, Vradi08g11870, Vradi08g13150, Vradi08g13570, Vradi08g13580, Vradi08g13600, Vradi08g14990, Vradi08g15010, Vradi08g16360, Vradi08g18300, Vradi08g18750, Vradi08g20150, Vradi08g20430, Vradi08g20880, Vradi08g21530, Vradi08g22770, Vradi08g23130, Vradi08g23330,
Vradi09g00680, Vradi09g00940, Vradi09g01910, Vradi09g04790, Vradi09g04970, Vradi09g05140, Vradi09g05420, Vradi09g06950, Vradi09g07150, Vradi09g07330, Vradi09g07570, Vradi10g00660, Vradi10g02230, Vradi10g02870, Vradi10g03050, Vradi10g03280, Vradi10g03680, Vradi10g03820, Vradi10g04570, Vradi10g06170, Vradi10g07080, Vradi10g09030, Vradi10g09340, Vradi10g10300, Vradi10g10720,
Vradi10g11140, Vradi10g12910, Vradi11g00440, Vradi11g00820, Vradi11g00950, Vradi11g01180, Vradi11g01420, Vradi11g01480, Vradi11g02290, Vradi11g02670, Vradi11g02920, Vradi11g04790, Vradi11g05290, Vradi11g05940, Vradi11g06230, Vradi11g07400, Vradi11g07870, Vradi11g08890, Vradi11g08910, Vradi11g08920, Vradi11g09220, Vradi11g11550
